One subsystem of KBase model GCF_000828915.1, a genome-scale metabolic model of Serpentinimonas maccroryi: 10 reactions.
The model file names no subsystems; reactions are grouped by the subsystem or pathway that their identifiers have in BiGG, VMH, KEGG or MetaCyc, so a group may be only a fragment of its pathway.

- ATP + heptosyl-heptosyl-kdo2-lipidA => ADP + 4 H+ + phospho-heptosyl-heptosyl-kdo2-lipidA in the cytosol. LPS heptose kinase I (LPS core synthesis), no gene assigned.
- ADP-L-glycero-D-manno-heptose + phospho-heptosyl-heptosyl-kdo2-lipidA => ADP + heptosyl-phospho-heptosyl-heptosyl-kdo2-lipidA in the cytosol. heptosyltransferase III (LPS core synthesis), no gene assigned.
- ATP + heptosyl-phospho-heptosyl-heptosyl-kdo2-lipidA => ADP + H+ + phospho-heptosyl-phospho-heptosyl-heptosyl-kdo2-lipidA in the cytosol. LPS heptose kinase II (LPS core synthesis), no gene assigned.
- CMP-KDO + phospho-heptosyl-phospho-heptosyl-heptosyl-kdo2-lipidA => CMP + H+ + kdo-phospho-heptosyl-phospho-heptosyl-heptosyl-kdo2-lipidA in the cytosol. 3-deoxy-D-manno-octulosonic acid transferase III (LPS core biosynthesis), no gene assigned.
- 4 H+ + dTDP-rhamnose + kdo-phospho-heptosyl-phospho-heptosyl-heptosyl-kdo2-lipidA => dTDP + inner core oligosaccharide lipid A in the cytosol. rhamnosyltransferase I (LPS core biosynthesis), no gene assigned.
- UDP-glucose + inner core oligosaccharide lipid A => UDP + 4 H+ + glucosyl-inner core oligosaccharide lipid A in the cytosol. glucosyltransferase I (LPS core synthesis), no gene assigned.
- UDP-glucose + glucosyl-inner core oligosaccharide lipid A => UDP + galactosyl-glucosyl-inner core oligosaccharide lipid A in the cytosol. galactosyltransferase I (LPS core synthesis), no gene assigned.
- UDP-glucose + galactosyl-glucosyl-inner core oligosaccharide lipid A => UDP + glucosyl-galactosyl-glucosyl-inner core oligosaccharide lipid A in the cytosol. glucosyltransferase II (LPS core synthesis), no gene assigned.
- UDP-glucose + glucosyl-galactosyl-glucosyl-inner core oligosaccharide lipid A => UDP + glucosyl-glucosyl-galactosyl-glucosyl-inner core oligosaccharide lipid A in the cytosol. glucosyltransferase III (LPS core synthesis), no gene assigned.
- ADP-L-glycero-D-manno-heptose + glucosyl-glucosyl-galactosyl-glucosyl-inner core oligosaccharide lipid A => ADP + core oligosaccharide lipid A in the cytosol. heptosyltransferase IV (LPS core synthesis), no gene assigned.

Subsystem: Lipopolysaccharide Biosynthesis / Recycling